# Lipid metabolism > lipid A biosynthesis > UDP-3-O-acyl N-acetylglucosamine deacetylase (LpxC)

Organism: Tarenaya hassleriana
Source: MapMan bin assignment (PLAZA 5.0)

Genes assigned to this bin (1):
- THA.LOC104821906

Identifier: 5.6.2
Parent bin: Lipid metabolism > lipid A biosynthesis
